A KEGG organism pathway
Organism: Pseudomonas extremorientalis 1502IPR-01
Derived from the reference map by orthology, which does not show that the pathway is active here.
Only part of this genome's gene assignments is listed here.

Reactions
UDP-L-Ara4FN => Undecaprenyl phosphate alpha-L-Ara4FN. UDP-L-Ara4FN + di-trans,poly-cis-Undecaprenyl phosphate <=> Undecaprenyl phosphate alpha-L-Ara4FN + UDP (R07661, EC 2.4.2.53). Catalysed by undecaprenyl-phosphate 4-deoxy-4-formamido-L-arabinose transferase: arnC (LUU92_14215).
3-Deoxy-D-manno-octulosonate => CMP-3-deoxy-D-manno-octulosonate. CTP + 3-Deoxy-D-manno-octulosonate <=> Diphosphate + CMP-3-deoxy-D-manno-octulosonate (R03351, EC 2.7.7.38). Catalysed by 3-deoxy-manno-octulosonate cytidylyltransferase (CMP-KDO synthetase): kdsB (LUU92_17015).
D-Mannose 1-phosphate <=> GDP-mannose. GTP + D-Mannose 1-phosphate <=> Diphosphate + GDP-mannose (R00885, EC 2.7.7.13). Catalysed by mannose-1-phosphate guanylyltransferase / mannose-6-phosphate isomerase: LUU92_05125.
N-Acetyl-alpha-D-glucosamine 1-phosphate => UDP-N-acetyl-alpha-D-glucosamine. UTP + N-Acetyl-alpha-D-glucosamine 1-phosphate <=> Diphosphate + UDP-N-acetyl-alpha-D-glucosamine (R00416, EC 2.7.7.23). Catalysed by bifunctional UDP-N-acetylglucosamine pyrophosphorylase / glucosamine-1-phosphate N-acetyltransferase: glmU (LUU92_28830).

This pathway is O-Antigen nucleotide sugar biosynthesis - Pseudomonas extremorientalis 1502IPR-01.
KEGG pathway pext00541
Class: Metabolism > Glycan biosynthesis and metabolism
